L-methionine biosynthesis via salvage pathway in Bellilinea caldifistulae

Class: Amino-acid biosynthesis. Proteins placed by automatic annotation (unreviewed entries).

Sub-pathway: S-methyl-5-thio-alpha-D-ribose 1-phosphate from S-methyl-5'-thioadenosine (phosphorylase route)
Step 1 of 1: S-methyl-5'-thioadenosine phosphorylase (EC 2.4.2.28). Genes: mtnP (AC812_04155, A0A0P6XPJ1)
  S-methyl-5'-thioadenosine + phosphate = 5-(methylsulfanyl)-alpha-D-ribose 1-phosphate + adenine [RHEA:11852]

Sub-pathway: L-methionine from S-methyl-5-thio-alpha-D-ribose 1-phosphate
Step 1 of 6: S-methyl-5-thioribose-1-phosphate isomerase (EC 5.3.1.23). Genes: mtnA (AC812_16920, A0A0P6X944)
  5-(methylsulfanyl)-alpha-D-ribose 1-phosphate = 5-(methylsulfanyl)-D-ribulose 1-phosphate [RHEA:19989]
